Pathway: Phosphotransferase system (PTS) - Acidaminococcus intestini
KEGG pathway ain02060
Organism: Acidaminococcus intestini (Prokaryotes > Bacteria > other Bacillota > Acidaminococcus)
Derived from the reference map by orthology, which does not show that the pathway is active here.
Class: Environmental Information Processing > Membrane transport

The phosphoenolpyruvate (PEP)-dependent phosphotransferase system (PTS) is a major mechanism used by bacteria for uptake of carbohydrates, particularly hexoses, hexitols, and disaccharides, where the source of energy is from PEP. The PTS consists of two general components, enzyme I (EI) and histidine phosphocarrier protein (HPr), and of membrane-bound sugar specific permeases (enzymes II). Each enzyme II (EII) complex consists of one or two hydrophobic integral membrane domains (domains C and D) and two hydrophilic domains (domains A and B). EII complexes may exist as distinct proteins or as a single multidomain protein. The PTS catalyzes the uptake of carbohydrates and their conversion into their respective phosphoesters during transport. There are four successive phosphoryl transfers in the PTS. Initial autophosphorylation of EI, using PEP as a substrate, is followed by transfer of the phosphoryl group from EI to HPr. EIIA catalyzes the self-phosphoryl transfer from HPr after which the phosphoryl group is transferred to histidine or cysteine residues of EIIB. The sugar is transported through the membrane-bound EIIC and is phosphorylated by the appropriate sugar-specific EIIB.

Interactions and regulation (reference wiring, genes placed by orthology):
  ptsI activates Acin_0944 [ptsH] by phosphorylation.
  Acin_0944 [ptsH] activates crr and scrA by phosphorylation.
  crr is linked to D-Glucose 6-phosphate (relation type not given).
  crr is linked to Maltose 6'-phosphate/D-Glucose 6-phosphate (relation type not given).
  scrA is linked to Sucrose 6-phosphate (relation type not given).
  crr is linked to Arbutin 6-phosphate/Salicin 6-phosphate/6-Phospho-beta-D-glucosyl-(1,4)-D-glucose (relation type not given).
  crr is linked to N-Acetylmuramic acid 6-phosphate (relation type not given).
  crr is linked to alpha,alpha'-Trehalose 6-phosphate (relation type not given).
  Acin_0944 [ptsH] activates fruA by phosphorylation.
  D-Glucose is linked to crr (relation type not given).
  fruK is linked to beta-D-Fructose 1,6-bisphosphate (relation type not given).
  Maltose/D-Glucose is linked to crr (relation type not given).
  Sucrose is linked to scrA (relation type not given).
  Arbutin/Salicin/Cellobiose is linked to crr (relation type not given).
  alpha,alpha-Trehalose is linked to crr (relation type not given).
  N-Acetylmuramate is linked to crr (relation type not given).

Genes:
  crr (Acin_0384): PTS system protein [K02777; EC 2.7.1.-]
  Acin_0944: phosphoenolpyruvate-protein phosphotransferase [K02784]
  ptsI (Acin_0945): phosphotransferase system, enzyme I, PtsI [K08483; EC 2.7.3.9]
  fruA (Acin_1425): PTS system protein [K02770; EC 2.7.1.202]
  fruK (Acin_1426): 1-phosphofructokinase [K00882; EC 2.7.1.56]
  scrA (Acin_2306): PTS system protein [K02810; EC 2.7.1.211]

Compounds on the reference map, across all species:
Pyruvate; D-Glucose; Ascorbate; Phosphoenolpyruvate; Sucrose; D-Glucose 6-phosphate; D-Fructose; D-Galactose; N-Acetyl-D-glucosamine; D-Mannose; Cellobiose; Maltose; Lactose; D-Mannose 6-phosphate; D-Glucosamine; D-Glucosamine 6-phosphate; D-Fructose 1,6-bisphosphate; N-Acetyl-D-glucosamine 6-phosphate; Mannitol; D-Mannitol 1-phosphate; alpha,alpha'-Trehalose 6-phosphate; Nitrogen; D-Sorbitol; alpha,alpha-Trehalose; D-Fructose 1-phosphate; Sorbitol 6-phosphate; D-Galactose 6-phosphate; N-Acetyl-D-galactosamine; Salicin; Sorbose; Chitobiose; Galactitol; D-Glucoside; D-Galactosamine; N-Acetylmuramate; Sorbose 1-phosphate; Maltose 6'-phosphate; 2-Amino-2-deoxy-D-gluconate; 6-Phospho-beta-D-glucosyl-(1,4)-D-glucose; Lactose 6'-phosphate; Arbutin; Arbutin 6-phosphate; Salicin 6-phosphate; Galactitol 1-phosphate; N-Acetyl-D-galactosamine 6-phosphate; D-Galactosamine 6-phosphate; 2-O-(alpha-D-Mannosyl)-D-glycerate; L-Ascorbate 6-phosphate; Fructoselysine; Fructoselysine 6-phosphate; Sucrose 6-phosphate; N-Acetylmuramic acid 6-phosphate; 2-O-(6-Phospho-alpha-mannosyl)-D-glycerate; D-Glucosaminate-6-phosphate; Glucoselysine; Glucoselysine-6-phosphate; N,N'-Diacetylchitobiose 6'-phosphate

Related pathways:
  Fructose and mannose metabolism
